MapMan bin: Protein homeostasis > ubiquitin-proteasome system > 26S proteasome > 19S regulatory particle > non-ATPase components > regulatory component RPN8
Species: Sorghum bicolor
Database: MapMan bin assignment (PLAZA 5.0)
Identifier: 19.2.5.2.2.7
Parent bin: Protein homeostasis > ubiquitin-proteasome system > 26S proteasome > 19S regulatory particle > non-ATPase components

Genes assigned to this bin (1):
- LOC8082542 (26S proteasome non-ATPase regulatory subunit 7 homolog A)
